Chlorella Ohadii GEM (fayazsoleymani/c_ohadii_GEM): stellatic acid biosynthesis
Organism: Chlorella ohadii
3 reactions and 3 genes.

reaction | equation | compartment | EC | gene rule | PMID
farnesyl diphosphate synthase;omega,E,E-farnesyl diphosphate synthase;farnesyl pyrophosphate synthase | isopentenyl diphosphate + geranyl diphosphate => (2E,6E)-farnesyl diphosphate + diphosphate | thylakoidPlastid | 2.5.1.10 | KAI7838529.1 | -
omega,E,E,E-geranyl-geranyl diphosphate synthase;farnesyltranstransferase;geranylgeranyl pyrophosphate synthase;geranylgeranyl diohosphate synthase;geranylgeranyl diphosphate synthase;fusicoccadiene synthase | isopentenyl diphosphate + (2E,6E)-farnesyl diphosphate => geranylgeranyl diphosphate + diphosphate | thylakoidPlastid | 2.5.1.29 | KAI7838529.1 | -
dimethylallyltransferase;geranyl pyrophosphate synthase;geranyl diphosphate synthase;geranylpyrophosphate synthase;dimethylallyltranstransferase | prenyl diphosphate + isopentenyl diphosphate => diphosphate + geranyl diphosphate | cytoplasm | 2.5.1.1 | KAI7838529.1 and KAI7838536.1 and KAI7842723.1 | -

Genes: KAI7838529.1, KAI7838536.1, KAI7842723.1